One subsystem of ecMitoYeast_batch_w_carriers (mitoYeast-GEM), a genome-scale metabolic model of Saccharomyces cerevisiae S288C: 48 reactions and 20 genes.

- 5-formyltetrahydrofolic acid + ATP + 0.00027778 holo_prot_P40099 → 5,10-methenyl-THF + ADP + phosphate in the cytoplasm. 5-formethyltetrahydrofolate cyclo-ligase (No1), encoded by FAU1 [YER183C].
- 5,10-methenyl-THF + H2O + 3.2015e-07 holo_prot_P07245 → 10-formyl-THF + H+ in the cytoplasm. methenyltetrahydrofolate cyclohydrolase (No1), encoded by ADE3 [YGR204W].
- 10-formyl-THF + 5-phospho-ribosyl-glycineamide + 3.7037e-05 holo_prot_P04161 → 5'-phosphoribosyl-N-formylglycineamide + H+ + THF in the cytoplasm. glycinamide ribotide transformylase (No1), encoded by ADE8 [YDR408C].
- ATP + formate + THF + 4.5687e-05 holo_prot_P07245 → 10-formyl-THF + ADP + phosphate in the cytoplasm. formate-tetrahydrofolate ligase (No1), encoded by ADE3 [YGR204W].
- 10-formyl-THF + AICAR → pmet_r_0912 in the cytoplasm. phosphoribosylaminoimidazolecarboxamide formyltransferase (arm), encoded by ADE16 [YLR028C] or ADE17 [YMR120C].
- 3.23e-05 holo_prot_P54113 + pmet_r_0912 → phosphoribosyl-formamido-carboxamide + THF in the cytoplasm. phosphoribosylaminoimidazolecarboxamide formyltransferase (No1), encoded by ADE16 [YLR028C].
- phosphoribosyl-formamido-carboxamide → pmet_r_0570 in the cytoplasm. inosine monophosphate cyclohydrolase (arm), encoded by ADE16 [YLR028C] or ADE17 [YMR120C].
- 3.23e-05 holo_prot_P54113 + pmet_r_0570 → H2O + IMP in the cytoplasm. inosine monophosphate cyclohydrolase (No1), encoded by ADE16 [YLR028C].
- H2O + IMP → pmet_r_0570_REV in the cytoplasm. inosine monophosphate cyclohydrolase (reversible) (arm), encoded by ADE16 [YLR028C] or ADE17 [YMR120C].
- 3.23e-05 holo_prot_P54113 + pmet_r_0570_REV → phosphoribosyl-formamido-carboxamide in the cytoplasm. inosine monophosphate cyclohydrolase (reversible) (No1), encoded by ADE16 [YLR028C].
- phosphoribosyl-formamido-carboxamide + THF → pmet_r_0912_REV in the cytoplasm. phosphoribosylaminoimidazolecarboxamide formyltransferase (reversible) (arm), encoded by ADE16 [YLR028C] or ADE17 [YMR120C].
- 3.23e-05 holo_prot_P54113 + pmet_r_0912_REV → 10-formyl-THF + AICAR in the cytoplasm. phosphoribosylaminoimidazolecarboxamide formyltransferase (reversible) (No1), encoded by ADE16 [YLR028C].
- 10-formyl-THF + ADP + phosphate + 3.2015e-07 holo_prot_P07245 → ATP + formate + THF in the cytoplasm. formate-tetrahydrofolate ligase (reversible) (No1), encoded by ADE3 [YGR204W].
- L-serine + THF + 1.8519e-05 holo_prot_P37291 → 5,10-methylenetetrahydrofolate + H2O + L-glycine in the cytoplasm. glycine hydroxymethyltransferase (No1), encoded by SHM2 [YLR058C].
- 5,10-methylenetetrahydrofolate + 2 H+ + NADPH → pmet_r_0080 in the cytoplasm. 5,10-methylenetetrahydrofolate reductase (NADPH) (arm), encoded by MET13 [YGL125W] or MET12 [YPL023C].
- 1.7361e-06 holo_prot_P53128 + pmet_r_0080 → 5-methyltetrahydrofolate + NADP(+) in the cytoplasm. 5,10-methylenetetrahydrofolate reductase (NADPH) (No1), encoded by MET13 [YGL125W].
- 5,10-methylenetetrahydrofolate + NADP(+) + 3.2015e-07 holo_prot_P07245 → 5,10-methenyl-THF + NADPH in the cytoplasm. methylenetetrahydrofolate dehydrogenase (NADP) (No1), encoded by ADE3 [YGR204W].
- 5,10-methenyl-THF + NADPH + 3.2015e-07 holo_prot_P07245 → 5,10-methylenetetrahydrofolate + NADP(+) in the cytoplasm. methylenetetrahydrofolate dehydrogenase (NADP) (reversible) (No1), encoded by ADE3 [YGR204W].
- 5,10-methylenetetrahydrofolate + NAD + 9.6451e-06 holo_prot_Q02046 → 5,10-methenyl-THF + NADH in the cytoplasm. methylenetetrahydrofolate dehydrogenase (NAD) (No1), encoded by MTD1 [YKR080W].
- 5,10-methylenetetrahydrofolate + dUMP + 5.787e-06 holo_prot_P06785 → dihydrofolic acid + dTMP in the cytoplasm. thymidylate synthase (No1), encoded by CDC21 [YOR074C].
- dihydrofolic acid + H+ + NADPH + 4.5612e-06 holo_prot_P07807 → NADP(+) + THF in the cytoplasm. dihydrofolate reductase (No1), encoded by DFR1 [YOR236W].
- 5,10-methylenetetrahydrofolate + H2O + L-glycine + 1.7581e-05 holo_prot_P37291 → L-serine + THF in the cytoplasm. glycine hydroxymethyltransferase (reversible) (No1), encoded by SHM2 [YLR058C].
- 1.7361e-06 holo_prot_P46151 + pmet_r_0080 → 5-methyltetrahydrofolate + NADP(+) in the cytoplasm. 5,10-methylenetetrahydrofolate reductase (NADPH) (No2), encoded by MET12 [YPL023C].
- 10-formyl-THF + H+ + 3.2015e-07 holo_prot_P07245 → 5,10-methenyl-THF + H2O in the cytoplasm. methenyltetrahydrofolate cyclohydrolase (reversible) (No1), encoded by ADE3 [YGR204W].
- 3.23e-05 holo_prot_P38009 + pmet_r_0912_REV → 10-formyl-THF + AICAR in the cytoplasm. phosphoribosylaminoimidazolecarboxamide formyltransferase (reversible) (No2), encoded by ADE17 [YMR120C].
- 3.23e-05 holo_prot_P38009 + pmet_r_0570_REV → phosphoribosyl-formamido-carboxamide in the cytoplasm. inosine monophosphate cyclohydrolase (reversible) (No2), encoded by ADE17 [YMR120C].
- 3.23e-05 holo_prot_P38009 + pmet_r_0570 → H2O + IMP in the cytoplasm. inosine monophosphate cyclohydrolase (No2), encoded by ADE17 [YMR120C].
- 3.23e-05 holo_prot_P38009 + pmet_r_0912 → phosphoribosyl-formamido-carboxamide + THF in the cytoplasm. phosphoribosylaminoimidazolecarboxamide formyltransferase (No2), encoded by ADE17 [YMR120C].
- dihydrofolic acid + H+ + NADPH + 4.5612e-06 holo_prot_P07807 → NADP(+) + THF in the mitochondrion. dihydrofolate reductase (No1), encoded by DFR1 [YOR236W].
- 5,10-methylenetetrahydrofolate [mitochondrion] + NADP(+) [mitochondrion] + 3.2015e-07 holo_prot_P09440 [cytoplasm] → 5,10-methenyl-THF [mitochondrion] + NADPH [mitochondrion]. methylenetetrahydrofolate dehydrogenase (NADP) (No1), encoded by MIS1 [YBR084W].
- 5,10-methenyl-THF [mitochondrion] + H2O [mitochondrion] + 3.2015e-07 holo_prot_P09440 [cytoplasm] → 10-formyl-THF [mitochondrion] + H+ [mitochondrion]. methenyltetrahydrifikate cyclohydrolase (No1), encoded by MIS1 [YBR084W].
- 10-formyl-THF + Met-tRNA(Met) + 0.0021368 holo_prot_P32785 → fMet-tRNA(fMet) + H+ + THF in the mitochondrion. methionyl-tRNA formyltransferase (No1), encoded by FMT1 [YBL013W].
- ATP [mitochondrion] + formate [mitochondrion] + THF [mitochondrion] + 4.5687e-05 holo_prot_P09440 [cytoplasm] → 10-formyl-THF [mitochondrion] + ADP [mitochondrion] + phosphate [mitochondrion]. formate-tetrahydrofolate ligase (No1), encoded by MIS1 [YBR084W].
- 10-formyl-THF [mitochondrion] + ADP [mitochondrion] + phosphate [mitochondrion] + 3.2015e-07 holo_prot_P09440 [cytoplasm] → ATP [mitochondrion] + formate [mitochondrion] + THF [mitochondrion]. formate-tetrahydrofolate ligase (reversible) (No1), encoded by MIS1 [YBR084W].
- L-glycine + NAD + THF + 1.6898e-07 holo_prot_P39726 + 1.6898e-07 holo_prot_P09624 + 1.6898e-07 holo_prot_P48015 + 1.6898e-07 holo_prot_P49095 → 5,10-methylenetetrahydrofolate + ammonium + CO2 + NADH in the mitochondrion. glycine cleavage system (No1), encoded by GCV3 [YAL044C] and GCV1 [YDR019C] and LPD1 [YFL018C] and GCV2 [YMR189W].
- 5,10-methylenetetrahydrofolate + H2O + L-glycine + 1.7581e-05 holo_prot_P37292 → L-serine + THF in the mitochondrion. glycine hydroxymethyltransferase (reversible) (No1), encoded by SHM1 [YBR263W].
- L-serine + THF + 1.8519e-05 holo_prot_P37292 → 5,10-methylenetetrahydrofolate + H2O + L-glycine in the mitochondrion. glycine hydroxymethyltransferase (No1), encoded by SHM1 [YBR263W].
- H+ + L-glycine + lipoamide + 4.2801e-07 holo_prot_P39726 + 4.2801e-07 holo_prot_P09624 + 4.2801e-07 holo_prot_P48015 + 4.2801e-07 holo_prot_P49095 → CO2 + S(8)-aminomethyldihydrolipoamide in the mitochondrion. glycine-cleavage complex (lipoamide) (No1), encoded by GCV3 [YAL044C] and GCV1 [YDR019C] and LPD1 [YFL018C] and GCV2 [YMR189W].
- S(8)-aminomethyldihydrolipoamide + THF + 1.6898e-07 holo_prot_P39726 + 1.6898e-07 holo_prot_P09624 + 1.6898e-07 holo_prot_P48015 + 1.6898e-07 holo_prot_P49095 → 5,10-methylenetetrahydrofolate + ammonium + dihydrolipoamide in the mitochondrion. glycine-cleavage system (lipoamide) (No1), encoded by GCV3 [YAL044C] and GCV1 [YDR019C] and LPD1 [YFL018C] and GCV2 [YMR189W].
- dihydrolipoamide + NAD → pmet_r_0505 in the mitochondrion. glycine-cleavage complex (lipoamide) (arm), encoded by (GCV3 [YAL044C] and GCV1 [YDR019C] and LPD1 [YFL018C] and GCV2 [YMR189W]) or (KGD2 [YDR148C] and LPD1 [YFL018C] and KGD1 [YIL125W]).
- 3.0899e-07 holo_prot_P39726 + 3.0899e-07 holo_prot_P09624 + 3.0899e-07 holo_prot_P48015 + 3.0899e-07 holo_prot_P49095 + pmet_r_0505 → H+ + lipoamide + NADH in the mitochondrion. glycine-cleavage complex (lipoamide) (No1), encoded by GCV3 [YAL044C] and GCV1 [YDR019C] and LPD1 [YFL018C] and GCV2 [YMR189W].
- 9.992e-06 holo_prot_P19262 + 9.992e-06 holo_prot_P09624 + 9.992e-06 holo_prot_P20967 + pmet_r_0505 → H+ + lipoamide + NADH in the mitochondrion. glycine-cleavage complex (lipoamide) (No2), encoded by KGD2 [YDR148C] and LPD1 [YFL018C] and KGD1 [YIL125W].
- H+ + L-glycine + lipoylprotein + 1.6898e-07 holo_prot_P39726 + 1.6898e-07 holo_prot_P09624 + 1.6898e-07 holo_prot_P48015 + 1.6898e-07 holo_prot_P49095 → CO2 + S(8)-aminomethyldihydrolipoylprotein in the mitochondrion. glycine-cleavage complex (lipoylprotein) (No1), encoded by GCV3 [YAL044C] and GCV1 [YDR019C] and LPD1 [YFL018C] and GCV2 [YMR189W].
- S(8)-aminomethyldihydrolipoylprotein + THF + 1.6898e-07 holo_prot_P39726 + 1.6898e-07 holo_prot_P09624 + 1.6898e-07 holo_prot_P48015 + 1.6898e-07 holo_prot_P49095 → 5,10-methylenetetrahydrofolate + ammonium + dihydrolipoylprotein in the mitochondrion. glycine-cleavage complex (lipoylprotein) (No1), encoded by GCV3 [YAL044C] and GCV1 [YDR019C] and LPD1 [YFL018C] and GCV2 [YMR189W].
- dihydrolipoylprotein + NAD + 1.6898e-07 holo_prot_P39726 + 1.6898e-07 holo_prot_P09624 + 1.6898e-07 holo_prot_P48015 + 1.6898e-07 holo_prot_P49095 → H+ + lipoylprotein + NADH in the mitochondrion. glycine-cleavage complex (lipoylprotein) (No1), encoded by GCV3 [YAL044C] and GCV1 [YDR019C] and LPD1 [YFL018C] and GCV2 [YMR189W].
- 10-formyl-THF [mitochondrion] + H+ [mitochondrion] + 3.2015e-07 holo_prot_P09440 [cytoplasm] → 5,10-methenyl-THF [mitochondrion] + H2O [mitochondrion]. methenyltetrahydrifikate cyclohydrolase (reversible) (No1), encoded by MIS1 [YBR084W].
- 5,10-methenyl-THF + H2O + 1.6898e-07 holo_prot_P39726 + 1.6898e-07 holo_prot_P09624 + 1.6898e-07 holo_prot_P48015 + 1.6898e-07 holo_prot_P49095 → 5-formyltetrahydrofolic acid + H+ in the mitochondrion. tetrahydrofolate aminomethyltransferase (No1), encoded by GCV3 [YAL044C] and GCV1 [YDR019C] and LPD1 [YFL018C] and GCV2 [YMR189W].
- 5,10-methenyl-THF [mitochondrion] + NADPH [mitochondrion] + 3.2015e-07 holo_prot_P09440 [cytoplasm] → 5,10-methylenetetrahydrofolate [mitochondrion] + NADP(+) [mitochondrion]. methylenetetrahydrofolate dehydrogenase (NADP) (reversible) (No1), encoded by MIS1 [YBR084W].

Genes: MET13, MET12, FAU1, DFR1, ADE3, MIS1, ADE8, GCV3, GCV1, LPD1, GCV2, SHM2, SHM1, KGD2, KGD1, ADE16, ADE17, FMT1, MTD1, CDC21

Subsystem: One carbon pool by folate